Drug metabolism - cytochrome P450 in unclassified Clostridiales 6 (metagenomic species pangenome msp_1078)
Subsystem of Gut microbiome atlas model msp_1078, a genome-scale metabolic model of unclassified Clostridiales 6 (metagenomic species pangenome msp_1078). It holds 3 reactions.
The model file names no subsystems; reactions are grouped by the subsystem or pathway that their identifiers have in BiGG, VMH, KEGG or MetaCyc, so a group may be only a fragment of its pathway.

1. alcophosphamide:NAD+ oxidoreductase (rxn11809), EC 1.1.1.1
   NADH + H+ + Aldophosphamide <=> NAD + Alcophosphamide  (cytosol)

2. 2-phenyl-1,3-propanediol monocarbamate:NAD+ oxidoreductase (rxn11834), EC 1.1.1.1
   NADH + H+ + 3-Carbamoyl-2-phenylpropionaldehyde => NAD + 2-Phenyl-1,3-propanediol monocarbamate  (cytosol)

3. 4-hydroxy-5-phenyltetrahydro-1,3-oxazin-2-one:NAD+ oxidoreductase (rxn11838), EC 1.1.1.1
   NADH + H+ + 5-Phenyl-1,3-oxazinane-2,4-dione => NAD + 4-Hydroxy-5-phenyltetrahydro-1,3-oxazin-2-one  (cytosol)